# Solute transport > primary active transport > P-type ATPase superfamily > P4 family > phospholipid flippase complex > P4-type ATPase component ALA

Organism: Oryza alta
Source: MapMan bin assignment (PLAZA 5.0)

Genes assigned to this bin (25):
GWHGAZTO088069, GWHGAZTO078709, GWHGAZTO073989, GWHGAZTO040111, GWHGAZTO074072, GWHGAZTO081373, GWHGAZTO073990, GWHGAZTO073988, GWHGAZTO048314, GWHGAZTO078708, GWHGAZTO029074, GWHGAZTO008517, GWHGAZTO023811, GWHGAZTO087201, GWHGAZTO054459, GWHGAZTO039354, GWHGAZTO023814, GWHGAZTO094902, GWHGAZTO023812, GWHGAZTO023879, GWHGAZTO063820, GWHGAZTO060845, GWHGAZTO032302, GWHGAZTO011739, GWHGAZTO038488

Identifier: 24.1.2.4.1.1
Parent bin: Solute transport > primary active transport > P-type ATPase superfamily > P4 family > phospholipid flippase complex
